One subsystem of Aliivibrio_sp__A21_bc65__testmultiplegenomes_RAST_fbamodel_SEED_model (TheMEMOLab/SalmonMicrobialGenomeAtlas_SMGA), a genome-scale metabolic model of Aliivibrio sp.: 9 reactions and 6 genes.
The model file names no subsystems; reactions are grouped by the subsystem or pathway that their identifiers have in BiGG, VMH, KEGG or MetaCyc, so a group may be only a fragment of its pathway.

- 2 Acetyl-CoA -> CoA + Acetoacetyl-CoA in the cytosol_0. Acetyl-CoA:acetyl-CoA C-acetyltransferase (EC 2.3.1.9), encoded by Aliivibrio_sp._A21_bc65__testmultiplegenomes.RAST.CDS.174 or Aliivibrio_sp._A21_bc65__testmultiplegenomes.RAST.CDS.2226.
- NAD + (S)-3-Hydroxybutyryl-CoA <-> NADH + H+ + Acetoacetyl-CoA in the cytosol_0. (S)-3-Hydroxybutanoyl-CoA:NAD+ oxidoreductase (EC 1.1.1.211, 1.1.1.35), encoded by (Aliivibrio_sp._A21_bc65__testmultiplegenomes.RAST.CDS.2225 or Aliivibrio_sp._A21_bc65__testmultiplegenomes.RAST.CDS.175) or (Aliivibrio_sp._A21_bc65__testmultiplegenomes.RAST.CDS.175 or Aliivibrio_sp._A21_bc65__testmultiplegenomes.RAST.CDS.2225 or Aliivibrio_sp._A21_bc65__testmultiplegenomes.RAST.CDS.3649).
- (S)-3-Hydroxybutyryl-CoA -> H2O + Crotonyl-CoA in the cytosol_0. (S)-3-Hydroxybutanoyl-CoA hydro-lyase (EC 4.2.1.-, 4.2.1.17, 4.2.1.55), encoded by Aliivibrio_sp._A21_bc65__testmultiplegenomes.RAST.CDS.175 or Aliivibrio_sp._A21_bc65__testmultiplegenomes.RAST.CDS.3649 or Aliivibrio_sp._A21_bc65__testmultiplegenomes.RAST.CDS.2225.
- FAD + H+ + Octanoyl-CoA <-> FADH2 + (2E)-Octenoyl-CoA in the cytosol_0. Octanoyl-CoA:oxygen 2-oxidoreductase (EC 1.3.3.6, 1.3.99.-, 1.3.99.13), encoded by Aliivibrio_sp._A21_bc65__testmultiplegenomes.RAST.CDS.2870.
- FAD + H+ + Decanoyl-CoA <-> FADH2 + (2E)-Decenoyl-CoA in the cytosol_0. Decanoyl-CoA:(acceptor) 2,3-oxidoreductase (EC 1.3.3.6, 1.3.99.-, 1.3.99.13), encoded by Aliivibrio_sp._A21_bc65__testmultiplegenomes.RAST.CDS.2870.
- FAD + H+ + Myristoyl-CoA <-> FADH2 + (2E)-Tetradecenoyl-CoA in the cytosol_0. Tetradecanoyl-CoA:(acceptor) 2,3-oxidoreductase (EC 1.3.3.6, 1.3.99.-, 1.3.99.13), encoded by Aliivibrio_sp._A21_bc65__testmultiplegenomes.RAST.CDS.2870.
- (S)-3-Hydroxybutyryl-CoA <-> (R)-3-Hydroxybutanoyl-CoA in the cytosol_0. (S)-3-Hydroxybutanoyl-CoA 3-epimerase (EC 5.1.2.3), encoded by Aliivibrio_sp._A21_bc65__testmultiplegenomes.RAST.CDS.175 or Aliivibrio_sp._A21_bc65__testmultiplegenomes.RAST.CDS.2225.
- FAD + H+ + Palmitoyl-CoA <-> FADH2 + (2E)-Hexadecenoyl-CoA in the cytosol_0. Palmitoyl-CoA:oxygen 2-oxidoreductase (EC 1.3.3.6, 1.3.8.9, 1.3.99.-), encoded by Aliivibrio_sp._A21_bc65__testmultiplegenomes.RAST.CDS.2870.
- FAD + H+ + Hexanoyl-CoA <-> FADH2 + (2E)-Hexenoyl-CoA in the cytosol_0. Hexanoyl-CoA:(acceptor) 2,3-oxidoreductase (EC 1.3.3.6, 1.3.8.1, 1.3.99.-), encoded by Aliivibrio_sp._A21_bc65__testmultiplegenomes.RAST.CDS.2870.

Subsystem: Fatty Acid Degradation